Carbon fixation pathways in prokaryotes - Staphylococcus edaphicus
KEGG pathway seda00720
Organism: Staphylococcus edaphicus (Prokaryotes > Bacteria > Bacilli > Staphylococcus)
The steps and any description are KEGG's general ones. This genome's genes are matched to them by orthology.
Class: Metabolism > Energy metabolism

[Phosphate acetyltransferase-acetate kinase pathway, acetyl-CoA => acetate (module M00579, complete in this genome)]
Step 1: Acetyl-CoA <=> Acetyl phosphate. Acetyl-CoA + Orthophosphate <=> CoA + Acetyl phosphate (R00230, EC 2.3.1.8). Catalysed by phosphate acetyltransferase: pta (MNY58_11440).
Step 2: Acetyl phosphate <=> Acetate. ATP + Acetate <=> ADP + Acetyl phosphate (R00315, EC 2.7.2.1). Catalysed by acetate kinase: MNY58_06040.

[Reductive citrate cycle (Arnon-Buchanan cycle) (module M00173, partly present)]
Step 1: Acetyl-CoA => Pyruvate. 2 Reduced ferredoxin + Acetyl-CoA + CO2 + 2 H+ <=> 2 Oxidized ferredoxin + Pyruvate + CoA (R01196, EC 1.2.7.11). Catalysed by 2-oxoglutarate/2-oxoacid ferredoxin oxidoreductase subunit alpha: MNY58_08145.
Step 2: Pyruvate => Phosphoenolpyruvate. ATP + Pyruvate + Orthophosphate <=> AMP + Phosphoenolpyruvate + Diphosphate (R00206, EC 2.7.9.1). Catalysed by pyruvate, orthophosphate dikinase: ppdK (MNY58_01115).
Step 3: Phosphoenolpyruvate => Oxaloacetate. Reaction R00345. No gene is listed for this step.
- Alternative to steps 2-3: Pyruvate => Oxaloacetate. ATP + Pyruvate + HCO3- <=> ADP + Orthophosphate + Oxaloacetate (R00344, EC 6.4.1.1). Catalysed by pyruvate carboxylase: MNY58_09015.
Step 4: Oxaloacetate => (S)-Malate. (S)-Malate + NAD+ <=> Oxaloacetate + NADH + H+ (R00342, EC 1.1.1.37). Catalysed by malate dehydrogenase: mdh (MNY58_10960).
Step 5: (S)-Malate <=> Fumarate. (S)-Malate <=> Fumarate + H2O (R01082, EC 4.2.1.2). Catalysed by fumarate hydratase, class II: fumC (MNY58_05460).
Step 6: Fumarate <=> Succinate. Quinone + Succinate <=> Hydroquinone + Fumarate (R02164, EC 1.3.5.1). Catalysed by succinate dehydrogenase flavoprotein subunit: sdhA (MNY58_08880); succinate dehydrogenase iron-sulfur subunit: sdhB (MNY58_08875); succinate dehydrogenase cytochrome b subunit: MNY58_08885.
Step 7: Succinate => Succinyl-CoA. ATP + Succinate + CoA <=> ADP + Orthophosphate + Succinyl-CoA (R00405, EC 6.2.1.5). Catalysed by succinyl-CoA synthetase alpha subunit: sucD (MNY58_08365); succinyl-CoA synthetase beta subunit: sucC (MNY58_08370).
Step 8: Succinyl-CoA => 2-Oxoglutarate. 2 Reduced ferredoxin + Succinyl-CoA + CO2 + 2 H+ <=> 2 Oxidized ferredoxin + 2-Oxoglutarate + CoA (R01197, EC 1.2.7.11, 1.2.7.3). Catalysed by 2-oxoglutarate/2-oxoacid ferredoxin oxidoreductase subunit alpha: MNY58_08145.
Step 9: 2-Oxoglutarate => Isocitrate. Isocitrate + NADP+ <=> 2-Oxoglutarate + CO2 + NADPH + H+ (R00267, EC 1.1.1.42). Catalysed by isocitrate dehydrogenase: icd (MNY58_06130).
Step 10: Isocitrate => cis-Aconitate. Isocitrate <=> cis-Aconitate + H2O (R01900, EC 4.2.1.3). Catalysed by aconitate hydratase A / 2-methylisocitrate dehydratase: acnA (MNY58_07835).
Step 11: cis-Aconitate => Citrate. Citrate <=> cis-Aconitate + H2O (R01325, EC 4.2.1.3). Catalysed by aconitate hydratase A / 2-methylisocitrate dehydratase: acnA.
Step 12: Citrate => (3S)-Citryl-CoA. Reaction R01322. No gene is listed for this step.
Step 13: (3S)-Citryl-CoA => Oxaloacetate + Acetyl-CoA. Reaction R00354. No gene is listed for this step.

[Further reactions]
- Acetyl-CoA => Malonyl-CoA. ATP + Acetyl-CoA + HCO3- <=> ADP + Orthophosphate + Malonyl-CoA (R00742, EC 6.4.1.2). Catalysed by acetyl-CoA carboxylase, biotin carboxylase subunit: MNY58_06540, accC (MNY58_06895); acetyl-CoA carboxylase carboxyl transferase subunit alpha: MNY58_06105; acetyl-CoA carboxylase carboxyl transferase subunit beta: accD (MNY58_06100); acetyl-CoA carboxylase biotin carboxyl carrier protein: MNY58_06535, accB (MNY58_06890).
- Acetoacetyl-CoA => Acetyl-CoA. 2 Acetyl-CoA <=> CoA + Acetoacetyl-CoA (R00238, EC 2.3.1.9). Catalysed by acetyl-CoA C-acetyltransferase: MNY58_01815, MNY58_11535.
- Formate + Tetrahydrofolate => 10-Formyltetrahydrofolate. Tetrahydrofolate + Formate + ATP <=> ADP + Orthophosphate + 10-Formyltetrahydrofolate (R00943, EC 6.3.4.3). Catalysed by formate--tetrahydrofolate ligase: MNY58_05925.
- 10-Formyltetrahydrofolate => 5,10-Methenyltetrahydrofolate. 5,10-Methenyltetrahydrofolate + H2O <=> 10-Formyltetrahydrofolate + H+ (R01655, EC 3.5.4.9). Catalysed by methylenetetrahydrofolate dehydrogenase (NADP+) / methenyltetrahydrofolate cyclohydrolase: folD (MNY58_09270).
- 5,10-Methenyltetrahydrofolate => 5,10-Methylenetetrahydrofolate. 5,10-Methylenetetrahydrofolate + NADP+ <=> 5,10-Methenyltetrahydrofolate + NADPH (R01220, EC 1.5.1.5). Catalysed by methylenetetrahydrofolate dehydrogenase (NADP+) / methenyltetrahydrofolate cyclohydrolase: folD.
- Acetate => Acetyl-CoA. ATP + Acetate + CoA <=> AMP + Diphosphate + Acetyl-CoA (R00235, EC 6.2.1.1). Catalysed by acetyl-CoA synthetase: acsA (MNY58_05920), MNY58_13125.

[Modules complete in this genome]
- Phosphate acetyltransferase-acetate kinase pathway, acetyl-CoA => acetate (M00579)
